Coenzyme A biosynthesis in Marivita geojedonensis

Class: Cofactor biosynthesis. Proteins placed by automatic annotation (unreviewed entries).

Sub-pathway: CoA from (R)-pantothenate
Step 1 of 5: pantothenate kinase (EC 2.7.1.33). Genes: coaX (MGEO_05890, A0A1X4NND3)
  (R)-pantothenate + ATP = (R)-4'-phosphopantothenate + ADP + H(+) [RHEA:16373]
Step 3 of 5: phosphopantothenoylcysteine decarboxylase (EC 4.1.1.36); phosphopantothenate--cysteine ligase (CTP) (EC 6.3.2.5). Genes: coaBC (MGEO_03865, A0A1X4NPE1)
  N-[(R)-4-phosphopantothenoyl]-L-cysteine + H(+) = (R)-4'-phosphopantetheine + CO2 [RHEA:16793]
  (R)-4'-phosphopantothenate + L-cysteine + CTP = N-[(R)-4-phosphopantothenoyl]-L-cysteine + CMP + diphosphate + H(+) [RHEA:19397]
Step 4 of 5: pantetheine-phosphate adenylyltransferase (EC 2.7.7.3). Genes: coaD (MGEO_13775, A0A1X4NJ51)
  (R)-4'-phosphopantetheine + ATP + H(+) = 3'-dephospho-CoA + diphosphate [RHEA:19801]
Step 5 of 5: dephospho-CoA kinase (EC 2.7.1.24). Genes: coaE (MGEO_12810, A0A1X4NJQ7)
  3'-dephospho-CoA + ATP = ADP + CoA + H(+) [RHEA:18245]
